Organism: Elsinoe australis. Proteins placed by automatic annotation (unreviewed entries).

Member: 2-(3-amino-3-carboxypropyl)histidine synthase (EC 2.5.1.108). Genes: B9Z65_5897 (A0A2P7YJD1)
  L-histidyl-[translation elongation factor 2] + S-adenosyl-L-methionine = 2-[(3S)-amino-3-carboxypropyl]-L-histidyl-[translation elongation factor 2] + S-methyl-5'-thioadenosine + H(+) [RHEA:36783]
Member: diphthine methyl ester synthase (EC 2.1.1.314). Genes: B9Z65_6381 (A0A2P8A8G6)
  2-[(3S)-amino-3-carboxypropyl]-L-histidyl-[translation elongation factor 2] + 4 S-adenosyl-L-methionine = diphthine methyl ester-[translation elongation factor 2] + 4 S-adenosyl-L-homocysteine + 3 H(+) [RHEA:42652]
Member. Genes: B9Z65_476 (A0A2P8AIP5)
  2 [3Fe-4S](0)-[protein] + 2 Fe(2+)-[Dph3] + NADH = 2 [4Fe-4S](1+)-[protein] + 2 [Dph3] + NAD(+) + H(+) [RHEA:71239]
  [3Fe-4S](1+)-[protein] + Fe(2+)-[Dph3] = [3Fe-4S](0)-[protein] + Fe(3+)-[Dph3] [RHEA:71235]
Other members. Genes: B9Z65_8434 (A0A2P7YDS4), B9Z65_2611 (A0A2P8A432)

Pathway: peptidyl-diphthamide biosynthesis (protein modification) in Elsinoe australis.
